SLC16A5: predicted functional interactions
Reactome functional interaction network. Organism: Homo sapiens.

- SLC16A5 has a predicted functional interaction (classifier score) with SLC16A6 (0.94).